Organism: Colletotrichum simmondsii. Proteins placed by automatic annotation (unreviewed entries).

Sub-pathway: L-alpha-aminoadipate from 2-oxoglutarate
Step 1 of 5: homocitrate synthase (EC 2.3.3.14). Genes: CSIM01_10290 (A0A135TJI0)
  acetyl-CoA + 2-oxoglutarate + H2O = (2R)-homocitrate + CoA + H(+) [RHEA:12929]
Step 3 of 5: homoaconitate hydratase (EC 4.2.1.36). Genes: CSIM01_08465 (A0A135SI26)
  (2R,3S)-homoisocitrate = cis-homoaconitate + H2O [RHEA:15485]

Sub-pathway: L-lysine from L-alpha-aminoadipate (fungal route)
Step 1 of 3: L-aminoadipate-semialdehyde dehydrogenase (EC 1.2.1.31); L-2-aminoadipate reductase (EC 1.2.1.95). Genes: CSIM01_01618 (A0A135TRH7)
  (S)-2-amino-6-oxohexanoate + NAD(+) + H2O = L-2-aminoadipate + NADH + 2 H(+) [RHEA:12308]
  (S)-2-amino-6-oxohexanoate + NADP(+) + H2O = L-2-aminoadipate + NADPH + 2 H(+) [RHEA:12304]
  (S)-2-amino-6-oxohexanoate + AMP + diphosphate + NADP(+) = L-2-aminoadipate + NADPH + ATP + H(+) [RHEA:46936]
Step 3 of 3: saccharopine dehydrogenase (NAD(+), L-lysine-forming) (EC 1.5.1.7). Genes: CSIM01_10266 (A0A135TJS1)
  L-saccharopine + NAD(+) + H2O = L-lysine + 2-oxoglutarate + NADH + H(+) [RHEA:12440]

Pathway: L-lysine biosynthesis via AAA pathway (amino-acid biosynthesis) in Colletotrichum simmondsii.
